Organism: Zunongwangia profunda SM-A87, genome GCF_000023465.1 (Bacteroidota); 10 of 12 orthologous groups of one pathway present.

- MetL1, Aspartate kinase (COG0527; EC 2.7.2.4): ZPR_RS02230 (WP_013069976.1, 418 aa), ZPR_RS10770 (WP_013071692.1, 815 aa), ZPR_RS12230 (WP_013071997.1, 443 aa), ZPR_RS17145 (WP_041579046.1, 1128 aa)
  L-aspartate + ATP = 4-phospho-L-aspartate + ADP
- Asd, Aspartate-semialdehyde dehydrogenase (COG0136; EC 1.2.1.11): ZPR_RS21860 (WP_013073973.1, 329 aa)
  L-aspartate 4-semialdehyde + phosphate + NADP(+) = 4-phospho-L-aspartate + NADPH + H(+)
- DapA, 4-hydroxy-tetrahydrodipicolinate synthase (COG0329; EC 4.3.3.7): ZPR_RS06615 (WP_013070873.1, 305 aa), ZPR_RS15400 (WP_013072661.1, 296 aa)
  L-aspartate 4-semialdehyde + pyruvate = (2S,4S)-4-hydroxy-2,3,4,5-tetrahydrodipicolinate + H2O + H(+)
- DapB, 4-hydroxy-tetrahydrodipicolinate reductase (COG0289; EC 1.17.1.8): ZPR_RS06980 (WP_013070952.1, 238 aa)
  (1) (S)-2,3,4,5-tetrahydrodipicolinate + NAD(+) + H2O = (2S,4S)-4-hydroxy-2,3,4,5-tetrahydrodipicolinate + NADH + H(+). (2) (S)-2,3,4,5-tetrahydrodipicolinate + NADP(+) + H2O = (2S,4S)-4-hydroxy-2,3,4,5-tetrahydrodipicolinate + NADPH + H(+)
- DapD, Tetrahydrodipicolinate N-succinyltransferase (COG2171; EC 2.3.1.117): ZPR_RS14685 (WP_013072514.1, 271 aa)
  (S)-2,3,4,5-tetrahydrodipicolinate + succinyl-CoA + H2O = (S)-2-succinylamino-6-oxoheptanedioate + CoA
- AbgB, N-acetyldiaminopimelate deacetylase (COG1473; EC 3.5.1.47): ZPR_RS05800 (WP_233421406.1, 408 aa)
  N-acetyl-(2S,6S)-2,6-diaminopimelate + H2O = (2S,6S)-2,6-diaminopimelate + acetate
- DapF, Diaminopimelate epimerase (COG0253; EC 5.1.1.7): ZPR_RS17025 (WP_013072995.1, 263 aa)
  (2S,6S)-2,6-diaminopimelate = meso-2,6-diaminopimelate
- LysA, Diaminopimelate decarboxylase (COG0019; EC 4.1.1.20): ZPR_RS07790 (WP_262507688.1, 409 aa), ZPR_RS10395 (WP_013071618.1, 487 aa)
  meso-2,6-diaminopimelate + H(+) = L-lysine + CO2
- LysX, LysW-2-aminoadipate ligase (COG0189; EC 6.3.2.43): ZPR_RS00890 (WP_013069696.1, 290 aa), ZPR_RS12185 (WP_013071986.1, 483 aa)
  [amino-group carrier protein]-C-terminal-L-glutamate + L-2-aminoadipate + ATP = [amino-group carrier protein]-C-terminal-N-(1,4-dicarboxybutan-1-yl)-L-glutamine + ADP + phosphate + H(+)
- Saccharopine reductase, EC 1.5.1.10 (COG1748): ZPR_RS02315 (WP_013069996.1, 457 aa)
Not found in this genome: ARO8 (COG1167), Lys2b (COG3320)

Pathway or system: Lysine biosynthesis.
